Organism: Halomonas urumqiensis. Proteins placed by automatic annotation (unreviewed entries).

Sub-pathway: betaine from betaine aldehyde
Step 1 of 1: betaine-aldehyde dehydrogenase (EC 1.2.1.8); choline dehydrogenase (EC 1.1.99.1). Genes: betA (C1H70_11585, A0A2N7UG52)
  betaine aldehyde + NAD(+) + H2O = glycine betaine + NADH + 2 H(+) [RHEA:15305]
  choline + A = betaine aldehyde + AH2 [RHEA:17433]
Step 1 of 1: betaine-aldehyde dehydrogenase (EC 1.2.1.8). Genes: betB (C1H70_11590, A0A2N7UG24)
  betaine aldehyde + NAD(+) + H2O = glycine betaine + NADH + 2 H(+) [RHEA:15305]
  betaine aldehyde + NADP(+) + H2O = glycine betaine + NADPH + 2 H(+) [RHEA:30067]

Not placed at a step:
Other members. Genes: betI (C1H70_11595, A0A2N7UG19)

Pathway: betaine biosynthesis via choline pathway (amine and polyamine biosynthesis) in Halomonas urumqiensis.
